Pathway: alpha-Linolenic acid metabolism - Geobacillus thermodenitrificans
KEGG pathway gtn00592
Organism: Geobacillus thermodenitrificans (Prokaryotes > Bacteria > Bacilli > Geobacillus)
Projected from a reference pathway through KEGG orthologs, so not all of it need apply to this organism.
Class: Metabolism > Lipid metabolism

## Reactions
3-Oxo-OPC8-CoA => OPC6-CoA. OPC6-CoA + Acetyl-CoA <=> CoA + 3-Oxo-OPC8-CoA (R07891, EC 2.3.1.16). Catalysed by acetyl-CoA acyltransferase: GTNG_1175, GTNG_2959.
3-Oxo-OPC6-CoA => OPC4-CoA. OPC4-CoA + Acetyl-CoA <=> CoA + 3-Oxo-OPC6-CoA (R07895, EC 2.3.1.16). Catalysed by acetyl-CoA acyltransferase: GTNG_1175, GTNG_2959.
3-Oxo-OPC4-CoA => (+)-7-Isojasmonic acid CoA. (+)-7-Isojasmonic acid CoA + Acetyl-CoA <=> CoA + 3-Oxo-OPC4-CoA (R07899, EC 2.3.1.16). Catalysed by acetyl-CoA acyltransferase: GTNG_1175, GTNG_2959.
